# Phosphotransferase system (PTS) - Actinotignum urinale
KEGG pathway auu02060
Organism: Actinotignum urinale (Prokaryotes > Bacteria > Actinomycetota > Actinotignum)
Projected from a reference pathway through KEGG orthologs, so not all of it need apply to this organism.
Only part of this genome's gene assignments is listed here.
Class: Environmental Information Processing > Membrane transport

Genes
* ptsP (CJ184_001200): phosphoenolpyruvate--protein phosphotransferase [K23993; EC 2.7.3.9, 2.7.1.202]
